Glycerophospholipid metabolism in Streptosporangium becharense

Class: Membrane lipid metabolism. Proteins placed by automatic annotation (unreviewed entries).

Member: glycerol-3-phosphate dehydrogenase [NAD(P)(+)] (EC 1.1.1.94); glycerol-3-phosphate dehydrogenase (NAD(+)) (EC 1.1.1.8). Genes: gpsA (F4562_004554, A0A7W9IIS6)
  sn-glycerol 3-phosphate + NAD(+) = dihydroxyacetone phosphate + NADH + H(+) [RHEA:11092]
  sn-glycerol 3-phosphate + NADP(+) = dihydroxyacetone phosphate + NADPH + H(+) [RHEA:11096]
